Organism: Homo sapiens. Proteins placed by automatic annotation (unreviewed entries).

Sub-pathway: N-acetylputrescine from putrescine
Step 1 of 1: diamine N-acetyltransferase (EC 2.3.1.57). Genes: AILE3 (hCG_17885, A2VED4), A0A384NQ10
  an alkane-alpha,omega-diamine + acetyl-CoA = an N-acetylalkane-alpha,omega-diamine + CoA + H(+) [RHEA:11116]
  spermidine + acetyl-CoA = N(1)-acetylspermidine + CoA + H(+) [RHEA:28150]
  spermine + acetyl-CoA = N(1)-acetylspermine + CoA + H(+) [RHEA:33099]
Step 1 of 1: diamine N-acetyltransferase (EC 2.3.1.57). Genes: SAT1 (E9PD37)
  an alkane-alpha,omega-diamine + acetyl-CoA = an N-acetylalkane-alpha,omega-diamine + CoA + H(+) [RHEA:11116]
  spermine + acetyl-CoA = N(1)-acetylspermine + CoA + H(+) [RHEA:33099]
  spermidine + acetyl-CoA = N(1)-acetylspermidine + CoA + H(+) [RHEA:28150]

Pathway: putrescine degradation (amine and polyamine degradation) in Homo sapiens.
